ursolate biosynthesis

Organism: Catharanthus roseus
Source: CroseusCyc enzyme list, placed on PMN pathways by enzyme name (computationally predicted pathway/genome database)

Identifier: PWY-7068
Pathway class: Triterpenoid Biosynthesis
Linked pathways: α-amyrin -> α-amyrin biosynthesis
Evidence in the reference record: computational

Summary (from the reference record of this pathway):
Ursolate is a pentacyclic triterpenoic acid that occurs naturally in many plants. As many other triterpenoids ursolate (ursolic acid) has been reported to exhibit a variety of pharmacological effects such as antibacterial and cytotoxic activity [PMID 18835348], preventing and treatment of various cancers [PMID 22427843] [PMID 22549898], anti-human immunodeficiency virus (HIV) activities [PMID 19520182] and is considered as potential anti-Alzheimer's disease therapeutic [PMID 22430119]. The cyclization of 2,3-oxidosqualene to form α-amyrin in this pathway is catalyzed by a oxidosqualene cyclase (α-amyrin synthase) (see epoxysqualene biosynthesis). A microsomal cytochrome P450-dependent oxidase (CYP716A12) catalyzes a series of oxidation reactions at C-28 of the α-amyrin backbone which results in the formation of ursolate through the intermediates uvaol and probably ursolic aldehyde. The multifunctional α-amyrin 28-oxidase (CYP716A12) was not only able to carry out the three sequential oxidation steps from α-amyrin towards ursolate but was also found to catalyze the three-step-oxidation of both lupeol to form betulinate (acting as lupeol 28-oxidase, see betulinate biosynthesis) and β-amyrin to biosynthesize oleanolate (acting as β-amyrin 28-oxidase, see oleanolate biosynthesis) [PMID 22039103]. Besides the multifunctional Medicago lupeol 28-oxidase another cytochrome P450-dependent oxidase (CYP716A15) has been identified in Vitis vinifera through coexpression analysis and shown to catalyze the same series of oxidations on C-28 of the α-amyrin core structure to form ursolate [PMID 22039103]. Such multifunctional cytochrome P450's functionalizing substrate backbones with a series of oxidative steps have also been reported in the formation of another triterpenoid, i.e. glycyrrhetinate (see glycyrrhetinate biosynthesis) where β-amyrin 11-oxidase (CYP88D6) and 11-oxo-β-amyrin 30-oxidase (CYP72A154) have been shown to carry out a sequential two (on C-11) and three-step substrate oxidation (on C-30), respectively [PMID 18779566] [PMID 22128119].

Steps:
1. α-amyrin + NADPH + dioxygen + H+ => uvaol + NADP+ + H2O (EC 1.14.13; RXN-13500)
   enzyme: beta-amyrin 28-monooxygenase, encoded by CRO_118201, CRO_118202, CRO_106604, CRO_121684, CRO_116956, CRO_105406
2. uvaol + NADPH + dioxygen + H+ => ursolic aldehyde + NADP+ + 2 H2O (EC 1.14.19; RXN-13501)
   enzyme: beta-amyrin 28-monooxygenase, encoded by CRO_118201, CRO_118202, CRO_106604, CRO_121684, CRO_116956, CRO_105406
3. ursolic aldehyde + NADPH + dioxygen + H+ => ursolate + NADP+ + H2O (EC 1.14.13; RXN-13502)
   enzyme: beta-amyrin 28-monooxygenase, encoded by CRO_118201, CRO_118202, CRO_106604, CRO_121684, CRO_116956, CRO_105406

Genes (6): CRO_118201, CRO_118202, CRO_106604, CRO_121684, CRO_116956, CRO_105406
